Coenzyme metabolism > tetrapyrrol biosynthesis > protoporphyrin IX formation > coproporphyrinogen III oxidase activities > oxygen-dependent coproporphyrinogen III oxidase (HemF)
Ceratophyllum demersum, MapMan bin assignment (PLAZA 5.0)

Identifier: 7.12.4.2.1
Parent bin: Coenzyme metabolism > tetrapyrrol biosynthesis > protoporphyrin IX formation > coproporphyrinogen III oxidase activities

Genes assigned to this bin (2):
- CDE02G0797
- CDE05G1536
